A KEGG organism pathway
Organism: Bacillus wiedmannii (Prokaryotes > Bacteria > Bacilli > Bacillus)
The steps and any description are KEGG's general ones. This genome's genes are matched to them by orthology.

[Reactions]
  L-Methionine => S-Adenosyl-L-methionine. Orthophosphate + Diphosphate + S-Adenosyl-L-methionine <=> ATP + L-Methionine + H2O (R00177, EC 2.5.1.6). Catalysed by S-adenosylmethionine synthetase: CT694_25490.
  3-Dehydroshikimate => 3,5-Dehydroshikimate. 3-Dehydroshikimate + NADP+ <=> 3,5-Dehydroshikimate + NADPH + H+ (R12885, EC 1.1.1.25). Catalysed by shikimate dehydrogenase: CT694_23300.

This pathway is Biosynthesis of various plant secondary metabolites - Bacillus wiedmannii.
KEGG pathway bwd00999
Class: Metabolism > Biosynthesis of other secondary metabolites
